A KEGG organism pathway
Organism: Caldilinea aerophila (Prokaryotes > Bacteria > Chloroflexota > Caldilinea)
Derived from the reference map by orthology, which does not show that the pathway is active here.

Genes:
- CLDAP_07740: putative beta-galactosidase [K01190; EC 3.2.1.23]
- CLDAP_07510: putative beta-N-acetylhexosaminidase [K12373; EC 3.2.1.52]
- CLDAP_29330: putative beta-N-acetylhexosaminidase [K12373; EC 3.2.1.52]
- CLDAP_31970: putative alpha-mannosidase [K01191; EC 3.2.1.24]
- CLDAP_05130: putative beta-mannosidase [K01192; EC 3.2.1.25]
- CLDAP_30270: putative glycoside hydrolase [K01192; EC 3.2.1.25]
- CLDAP_12830: putative alpha-L-fucosidase [K01206; EC 3.2.1.51]
- CLDAP_17970: putative alpha-L-fucosidase [K01206; EC 3.2.1.51]
- CLDAP_17980: putative alpha-L-fucosidase [K01206; EC 3.2.1.51]

The pathway described above: Other glycan degradation - Caldilinea aerophila
KEGG pathway cap00511
Class: Metabolism > Glycan biosynthesis and metabolism
